Organism: Parasphingorhabdus litoris DSM 22379, genome GCF_020906275.1 (Alphaproteobacteria); 6 of 6 orthologous groups of one pathway present.

- GdhA, Glutamate dehydrogenase (COG0334; EC 1.4.1.2;EC 1.4.1.4): BS29_RS11015 (WP_229953705.1, 349 aa), BS29_RS11960 (WP_229953878.1, 451 aa)
  L-glutamate + NAD(+) + H2O = 2-oxoglutarate + NH4(+) + NADH + H(+); L-glutamate + NADP(+) + H2O = 2-oxoglutarate + NH4(+) + NADPH + H(+)
- GlnA, Glutamine synthetase (COG0174; EC 6.3.1.2): BS29_RS15850 (WP_229954600.1, 470 aa)
  L-glutamate + NH4(+) + ATP = L-glutamine + ADP + phosphate + H(+)
- GltB1, Glutamate synthase domain 1 (COG0067; EC 1.4.1.13): BS29_RS16780 (WP_229954776.1, 1508 aa)
  2 L-glutamate + NADP(+) = L-glutamine + 2-oxoglutarate + NADPH + H(+)
- GltB2, Glutamate synthase domain 2 (COG0069; EC 1.4.1.13): BS29_RS10925 (WP_229953687.1, 506 aa), BS29_RS16780 (WP_229954776.1, 1508 aa)
  2 L-glutamate + NADP(+) = L-glutamine + 2-oxoglutarate + NADPH + H(+)
- GltB3, Glutamate synthase domain 3 (COG0070; EC 1.4.1.13): BS29_RS16780 (WP_229954776.1, 1508 aa)
  2 L-glutamate + NADP(+) = L-glutamine + 2-oxoglutarate + NADPH + H(+)
- GltD, NADPH-dependent glutamate synthase small chain (COG0493; EC 1.4.1.13): BS29_RS06645 (WP_229956420.1, 435 aa), BS29_RS12400 (WP_229953948.1, 674 aa), BS29_RS16770 (WP_229954774.1, 484 aa)
  2 L-glutamate + NADP(+) = L-glutamine + 2-oxoglutarate + NADPH + H(+)

Pathway or system: Glutamine biosynthesis.
